# Vesicle trafficking > Golgi-ER retrograde trafficking > protein cargo receptor activities

Organism: Malus domestica
Source: MapMan bin assignment (PLAZA 5.0)

Vesicle trafficking > Golgi-ER retrograde trafficking > protein cargo receptor activities > cargo receptor (ERV-A) (6):
MD05G1045400, MD08G1180300, MD10G1052300, MD09G1135200, MD15G1365600, MD17G1124200

Vesicle trafficking > Golgi-ER retrograde trafficking > protein cargo receptor activities > cargo receptor (ERV-B) (2):
MD09G1135200, MD17G1124200

Vesicle trafficking > Golgi-ER retrograde trafficking > protein cargo receptor activities > cargo receptor (PDI-C) (2):
- MD03G1209500
- MD11G1224300

Vesicle trafficking > Golgi-ER retrograde trafficking > protein cargo receptor activities > K/HDEL-signature cargo receptor (ERD2) (7):
- MD00G1008400
- MD04G1009900
- MD05G1173800
- MD07G1307200
- MD07G1307800
- MD10G1161700
- MD10G1274800

Vesicle trafficking > Golgi-ER retrograde trafficking > protein cargo receptor activities > membrane protein cargo receptor (RER1) (7):
MD12G1092000 MD15G1258000 MD02G1144300 MD08G1029200 MD15G1287700 MD15G1024700 MD15G1257900

Identifier: 22.2.2
Parent bin: Vesicle trafficking > Golgi-ER retrograde trafficking
Child terms with annotated genes: Vesicle trafficking > Golgi-ER retrograde trafficking > protein cargo receptor activities > cargo receptor (ERV-A) (6); Vesicle trafficking > Golgi-ER retrograde trafficking > protein cargo receptor activities > cargo receptor (ERV-B) (2); Vesicle trafficking > Golgi-ER retrograde trafficking > protein cargo receptor activities > cargo receptor (PDI-C) (2); Vesicle trafficking > Golgi-ER retrograde trafficking > protein cargo receptor activities > K/HDEL-signature cargo receptor (ERD2) (7); Vesicle trafficking > Golgi-ER retrograde trafficking > protein cargo receptor activities > membrane protein cargo receptor (RER1) (7)
